Organism: Bacillus methanolicus MGA3. Proteins placed by automatic annotation (unreviewed entries).

Sub-pathway: D-ribose 5-phosphate from beta-D-ribopyranose
Step 2 of 2: ribokinase (EC 2.7.1.15). Genes: rbsK (BMMGA3_08920, I3E8U8)
  D-ribose + ATP = D-ribose 5-phosphate + ADP + H(+) [RHEA:13697]

Pathway: D-ribose degradation (carbohydrate metabolism) in Bacillus methanolicus MGA3.
